FAD biosynthesis in Desulfosporosinus acidiphilus SJ4

Class: Cofactor biosynthesis. Proteins placed by automatic annotation (unreviewed entries).

Sub-pathway: FAD from FMN
Step 1 of 1: FAD synthase (EC 2.7.7.2); riboflavin kinase (EC 2.7.1.26). Genes: Desaci_3540 (I4D9E7)
  FMN + ATP + H(+) = FAD + diphosphate [RHEA:17237]
  riboflavin + ATP = FMN + ADP + H(+) [RHEA:14357]
